MapMan bin: Coenzyme metabolism > molybdenum cofactor biosynthesis > precursor Z biosynthesis > cyclic pyranopterin monophosphate synthase (CNX2)
Species: Musa acuminata
Database: MapMan bin assignment (PLAZA 5.0)
Identifier: 7.1.1.1
Parent bin: Coenzyme metabolism > molybdenum cofactor biosynthesis > precursor Z biosynthesis

Genes assigned to this bin (1):
- Ma01_g12900
